# Lipid metabolism > glycerolipid metabolism > phosphatidylethanolamine biosynthesis > mitochondrial phosphatidylserine decarboxylation pathway

Organism: Zea mays
Source: MapMan bin assignment (MapMan store resource 537)

Lipid metabolism > glycerolipid metabolism > phosphatidylethanolamine biosynthesis > mitochondrial phosphatidylserine decarboxylation pathway > phosphatidylserine-transfer-dependent route (3):
- LOC100276365 (uncharacterized LOC100276365)
- LOC100285456 (px19-like protein)
- LOC100286332 (BCR/ABL-regulated protein)

Lipid metabolism > glycerolipid metabolism > phosphatidylethanolamine biosynthesis > mitochondrial phosphatidylserine decarboxylation pathway > membrane juxtaposition-dependent route (5):
- LOC100277004 (uncharacterized LOC100277004)
- LOC100277863 (uncharacterized LOC100277863)
- LOC100383507 (Formation of crista junctions protein 1)
- LOC103625728 (uncharacterized LOC103625728)
- LOC103645876 (MICOS complex subunit MIC60)

Identifier: 5.2.4.3
Parent bin: Lipid metabolism > glycerolipid metabolism > phosphatidylethanolamine biosynthesis
Child terms with annotated genes: Lipid metabolism > glycerolipid metabolism > phosphatidylethanolamine biosynthesis > mitochondrial phosphatidylserine decarboxylation pathway > phosphatidylserine-transfer-dependent route (3); Lipid metabolism > glycerolipid metabolism > phosphatidylethanolamine biosynthesis > mitochondrial phosphatidylserine decarboxylation pathway > membrane juxtaposition-dependent route (5)
